16bestgem Fragilariopsis cylindrus: NADPH repair (prokaryotes)
Organism: Fragilariopsis cylindrus
3 reactions and 2 genes.

1. RXN-20456
   NADPH + H2O -> (R)-NADPHX  (cytosol)

2. (6R)-6beta-hydroxy-1,4,5,6-tetrahydronicotinamide-adenine-dinucleotide-phosphate 6-epimerase (RXN-13142)
   (R)-NADPHX -> (S)-NADPHX  (cytosol)
   Genes: (FRACYDRAFT_199970) or (FRACYDRAFT_180008)

3. RXN-20457
   H2O + NADPH -> (S)-NADPHX  (cytosol)